A pathway in Equus caballus.

Interactions (the order is not curated; it follows the arrows of the diagram):
1. (TNF, TNFRSF1A) leads to (TRAF6, TRAF5, TRAF2)
2. (TRAF6, TRAF5, TRAF2) leads to MAP3K5
3. MAP3K5 leads to (MAP2K7, MAP2K4)
4. MAP3K5 leads to (MAP2K3, MAP2K6)
5. (MAP2K7, MAP2K4) leads to MAPK8
6. MAPK8 leads to NFE2L2
7. MAPK8 leads to (ELK1, JUN, ATF2)
8. MAPK8 inhibits Anti-apoptosis (CFLAR, BCL2L1, MCL1, BCL2)
9. MAPK8 leads to Pro-apoptosis (BID, BAK1, BCL2L11, TP53, BAX, BMF)
10. (ELK1, JUN, ATF2) leads to (CCND1, CCNA2, CCNE1, EGFR, HBEGF, FGF7, FASLG, FAS, RB1, TP53, CDKN1A, BCL2, BCL2L1, BCL2L11, BCL3, CDKN2A (LOC100146270))
11. (ELK1, JUN, ATF2) leads to (PDGFRA, IL6, HSP90AA1, IL2, IFNG, TNFSF10, MMP2, FOS, TNF)
12. (ELK1, JUN, ATF2) leads to (JUNB, FOS, TNF)
13. (MAP2K3, MAP2K6) leads to Apoptosis, inflammation, differentiation (MAPK11, MAPK13, MAPK12, MAPK14)
14. ROS leads to MAP3K5

Genes and proteins (50): TRAF6, PDGFRA, MAPK11, JUNB, IL6, HSP90AA1, IL2, TRAF5, IFNG, TNFSF10, TNF, CCND1, TRAF2, MAPK13, FOS, MMP2, MAPK12, MAP2K7, MAPK14, MAP2K3, MAP3K5, MAP2K4, MAP2K6, TNFRSF1A, CCNA2, CCNE1, EGFR, HBEGF, FGF7, FASLG, FAS, RB1, TP53, CDKN1A, BCL2, BCL2L1, BCL2L11, BCL3, LOC100146270, BID, CFLAR, NFE2L2, BAK1, BAX, MCL1, BMF, ELK1, JUN, ATF2, MAPK8

Pathway name: Photodynamic therapy-induced AP-1 survival signaling
Organism: Equus caballus. WikiPathways WP3611.
This pathway was inferred from Homo sapiens pathway WP3611.gpml (WP3611_r136148) with a 98.0% conversion rate.
Classified as: cancer; altered regulatory pathway

Photodynamic therapy may induce an acute stress response mediated by mitogen-activated protein kinase kinase kinase 5 (MAP3K5), its downstream MAPKs that target c-Jun N-terminal kinase (JNK, MAPK8) and p38MAPK, and the transcription factors of the activator protein 1 (AP-1) family.

Diagram labels: Proliferation and inflammation; Antioxidant response; Gene transcription
References:
- Weijer R et al. (2015) Low-power photodynamic therapy induces survival signaling in perihilar cholangiocarcinoma cells. BMC Cancer. PMID 26705830
- Broekgaarden M et al. (2015) Tumor cell survival pathways activated by photodynamic therapy: a molecular basis for pharmacological inhibition strategies. Cancer Metastasis Rev. PMID 26516076